Galactose metabolism in Kribbella sindirgiensis

Class: Carbohydrate metabolism. Proteins placed by automatic annotation (unreviewed entries).

Member: galactokinase (EC 2.7.1.6). Genes: galK (E0H50_08090, A0A4R0J1Y3)
  alpha-D-galactose + ATP = alpha-D-galactose 1-phosphate + ADP + H(+) [RHEA:13553]
Member: UDP-glucose--hexose-1-phosphate uridylyltransferase (EC 2.7.7.12). Genes: galT (E0H50_08085, A0A4R0J6K3)
  alpha-D-galactose 1-phosphate + UDP-alpha-D-glucose = alpha-D-glucose 1-phosphate + UDP-alpha-D-galactose [RHEA:13989]
Member: UDP-glucose 4-epimerase (EC 5.1.3.2). Genes: galE (E0H50_13150, A0A4R0IMK7)
  UDP-alpha-D-glucose = UDP-alpha-D-galactose [RHEA:22168]
